C5-Branched dibasic acid metabolism - Gottschalkia acidurici
KEGG pathway cad00660
Organism: Gottschalkia acidurici (Prokaryotes > Bacteria > other Bacillota > Gottschalkia)
The steps and any description are KEGG's general ones. This genome's genes are matched to them by orthology.
Class: Metabolism > Carbohydrate metabolism

Isoleucine biosynthesis, pyruvate => 2-oxobutanoate (module M00535, partly present):
1. Pyruvate => (R)-2-Methylmalate. Reaction R07399. No gene is listed for this step.
2. (R)-2-Methylmalate <=> 2-Methylmaleate. (R)-2-Methylmalate <=> 2-Methylmaleate + H2O (R03896, EC 4.2.1.35). Catalysed by 3-isopropylmalate/(R)-2-methylmalate dehydratase large subunit: leuC (Curi_c12300); 3-isopropylmalate/(R)-2-methylmalate dehydratase small subunit: leuD (Curi_c12290).
3. 2-Methylmaleate <=> D-erythro-3-Methylmalate. 2-Methylmaleate + H2O <=> D-erythro-3-Methylmalate (R03898, EC 4.2.1.35). Catalysed by 3-isopropylmalate/(R)-2-methylmalate dehydratase large subunit: leuC; 3-isopropylmalate/(R)-2-methylmalate dehydratase small subunit: leuD.
4. D-erythro-3-Methylmalate <=> 2-Oxobutanoate. 2-Oxobutanoate + CO2 + NADH + H+ <=> D-erythro-3-Methylmalate + NAD+ (R00994, EC 1.1.1.85). Catalysed by 3-isopropylmalate dehydrogenase: leuB (Curi_c12310).

Further reactions:
- Pyruvate => (S)-2-Acetolactate. (S)-2-Acetolactate + CO2 <=> 2 Pyruvate (R00226, EC 2.2.1.6). Catalysed by acetolactate synthase I/II/III large subunit: ilvB1 (Curi_c12160), ilvB2 (Curi_c12360); acetolactate synthase I/III small subunit: ilvH (Curi_c12170).
